Organism: Paenibacillus riograndensis. Proteins placed by automatic annotation (unreviewed entries).

Sub-pathway: D-ribose 5-phosphate from beta-D-ribopyranose
Step 2 of 2: ribokinase (EC 2.7.1.15). Genes: rbsK (AMQ84_23550, A0A132TNX4)
  D-ribose + ATP = D-ribose 5-phosphate + ADP + H(+) [RHEA:13697]

Pathway: D-ribose degradation (carbohydrate metabolism) in Paenibacillus riograndensis.
